Organism: Dasyornis broadbenti. Proteins placed by automatic annotation (unreviewed entries).

Member: carnitine O-palmitoyltransferase (EC 2.3.1.21). Genes: Cpt1a (DASBRO_R02107, A0A7K6HIM7)
  (R)-carnitine + hexadecanoyl-CoA = O-hexadecanoyl-(R)-carnitine + CoA [RHEA:12661]
Member: carnitine O-palmitoyltransferase (EC 2.3.1.21); carnitine O-octanoyltransferase (EC 2.3.1.137). Genes: Cpt2 (DASBRO_R04724, A0A7K6HHF4)
  (R)-carnitine + hexadecanoyl-CoA = O-hexadecanoyl-(R)-carnitine + CoA [RHEA:12661]
  octanoyl-CoA + (R)-carnitine = O-octanoyl-(R)-carnitine + CoA [RHEA:17177]
  4,8-dimethylnonanoyl-CoA + (R)-carnitine = O-4,8-dimethylnonanoyl-(R)-carnitine + CoA [RHEA:44860]
  dodecanoyl-CoA + (R)-carnitine = O-dodecanoyl-R-carnitine + CoA [RHEA:40279]
  (R)-carnitine + (9Z)-octadecenoyl-CoA = O-(9Z)-octadecenoyl-(R)-carnitine + CoA [RHEA:44856]
  (5Z)-tetradecenoyl-CoA + (R)-carnitine = O-(5Z)-tetradecenoyl-(R)-carnitine + CoA [RHEA:44852]
  decanoyl-CoA + (R)-carnitine = O-decanoyl-(R)-carnitine + CoA [RHEA:44828]
  (R)-carnitine + octadecanoyl-CoA = O-octadecanoyl-(R)-carnitine + CoA [RHEA:44840]
  eicosanoyl-CoA + (R)-carnitine = O-eicosanoyl-(R)-carnitine + CoA [RHEA:44844]
  (9Z)-tetradecenoyl-CoA + (R)-carnitine = O-(9Z)-tetradecenoyl-(R)-carnitine + CoA [RHEA:44848]
  tetradecanoyl-CoA + (R)-carnitine = O-tetradecanoyl-(R)-carnitine + CoA [RHEA:44832]
Member: enoyl-CoA hydratase (EC 4.2.1.17); long-chain-3-hydroxyacyl-CoA dehydrogenase (EC 1.1.1.211). Genes: Hadha (DASBRO_R01135, A0A7K6I3U4)
  a (3S)-3-hydroxyacyl-CoA = a (2E)-enoyl-CoA + H2O [RHEA:16105]
  a 4-saturated-(3S)-3-hydroxyacyl-CoA = a (3E)-enoyl-CoA + H2O [RHEA:20724]
  (3S)-hydroxyhexadecanoyl-CoA + NAD(+) = 3-oxohexadecanoyl-CoA + NADH + H(+) [RHEA:31159]
  (3S)-hydroxydecanoyl-CoA + NAD(+) = 3-oxodecanoyl-CoA + NADH + H(+) [RHEA:31187]
  (3S)-hydroxyhexadecanoyl-CoA = (2E)-hexadecenoyl-CoA + H2O [RHEA:31163]
  (3S)-hydroxyoctanoyl-CoA + NAD(+) = 3-oxooctanoyl-CoA + NADH + H(+) [RHEA:31195]
  (3S)-hydroxytetradecanoyl-CoA + NAD(+) = 3-oxotetradecanoyl-CoA + NADH + H(+) [RHEA:31167]
  (3S)-3-hydroxydodecanoyl-CoA + NAD(+) = 3-oxododecanoyl-CoA + NADH + H(+) [RHEA:31179]
  (3S)-hydroxyoctanoyl-CoA = (2E)-octenoyl-CoA + H2O [RHEA:31199]
  (3S)-3-hydroxydodecanoyl-CoA = (2E)-dodecenoyl-CoA + H2O [RHEA:31075]
  1'-[1,2-di-(9Z,12Z-octadecadienoyl)-sn-glycero-3-phospho]-3'-[1-(9Z,12Z-octadecadienoyl)-sn-glycero-3-phospho]-glycerol + (9Z,12Z)-octadecadienoyl-CoA = 1',3'-bis-[1,2-di-(9Z,12Z-octadecadienoyl)-sn-glycero-3-phospho]-glycerol + CoA [RHEA:43672]
  a long-chain (3S)-3-hydroxy fatty acyl-CoA + NAD(+) = a long-chain 3-oxo-fatty acyl-CoA + NADH + H(+) [RHEA:52656]
  1'-[1,2-di-(9Z,12Z-octadecadienoyl)-sn-glycero-3-phospho]-3'-[1-(9Z,12Z-octadecadienoyl)-sn-glycero-3-phospho]-glycerol + hexadecanoyl-CoA = 1'-[1,2-di-(9Z,12Z-octadecadienoyl)-sn-glycero-3-phospho]-3'-[1-(9Z,12Z-octadecadienoyl)-2-hexadecanoyl-sn-glycero-3-phospho]-glycerol + CoA [RHEA:43680]
  1'-[1,2-di-(9Z,12Z-octadecadienoyl)-sn-glycero-3-phospho]-3'-[1-(9Z,12Z-octadecadienoyl)-sn-glycero-3-phospho]-glycerol + (9Z)-octadecenoyl-CoA = 1'-[1,2-di-(9Z,12Z-octadecadienoyl)-sn-glycero-3-phospho]-3'-[1-(9Z,12Z-octadecadienoyl)-2-(9Z-octadecenoyl)-sn-glycero-3-phospho]-glycerol + CoA [RHEA:43676]
Member: carnitine O-octanoyltransferase (EC 2.3.1.137). Genes: Crot (DASBRO_R05845, A0A7K6HDF9)
  octanoyl-CoA + (R)-carnitine = O-octanoyl-(R)-carnitine + CoA [RHEA:17177]
  4,8-dimethylnonanoyl-CoA + (R)-carnitine = O-4,8-dimethylnonanoyl-(R)-carnitine + CoA [RHEA:44860]
Other members. Genes: Hsd17b4 (DASBRO_R07558, A0A7K6HC68)

Pathway: fatty acid beta-oxidation (lipid metabolism) in Dasyornis broadbenti.
